Motor proteins - Ahaetulla prasina (Asian vine snake)
KEGG pathway apri04814
Organism: Ahaetulla prasina (Asian vine snake) (Eukaryotes > Animals > Reptiles > Squamata)
Derived from the reference map by orthology, which does not show that the pathway is active here.
Class: Cellular Processes > Cell motility

## Genes
  DCTN1 (131203529): dynactin subunit 1 isoform X1 [K04648]
  ACTB (131185411): actin, cytoplasmic 1 [K05692]
  ACTG1 (131189833): actin, cytoplasmic 2 [K05692]
  ACTRT3 (131201107): actin-related protein T3 isoform X1 [K05692]
  TNNC1 (131192415): troponin C, slow skeletal and cardiac muscles [K05865]
  TUBA1C (131191102): tubulin alpha-1C chain [K07374]
  TUBA1A (131191622): tubulin alpha-1A chain [K07374]
  TUBA1B (131191896): tubulin alpha-1B chain [K07374]
  131194611: tubulin alpha-8 chain [K07374]
  131201440: tubulin alpha-3 chain [K07374]
  131202303: tubulin alpha-8 chain [K07374]
  131202367: tubulin alpha-8 chain-like [K07374]
  131202413: tubulin alpha-3 chain-like [K07374]
  131202678: tubulin alpha-3 chain [K07374]
  TUBB3 (131184271): tubulin beta-3 chain [K07375]
  TUBB4B (131185987): tubulin beta-4B chain [K07375]
  TUBB4A (131189751): tubulin beta-4A chain [K07375]
  TUBB (131191844): tubulin beta chain [K07375]
  TUBB1 (131194131): tubulin beta-1 chain isoform X1 [K07375]
  131194519: tubulin beta-1 chain-like [K07375]
  TUBB6 (131194604): tubulin beta-6 chain [K07375]
  131195237: tubulin beta chain isoform X1 [K07375]
  MYO3B (131202159): myosin-IIIb [K08834; EC 2.7.11.1]
  TPM3 (131186343): tropomyosin alpha-3 chain isoform X1 [K09290]
  MYL2 (131185562): myosin regulatory light chain 2, ventricular/cardiac muscle isoform [K10351]
  MYH11 (131185052): myosin-11 isoform X1 [K10352]
  MYH10 (131191060): myosin-10 isoform X1 [K10352]
  131196716: myosin-10-like isoform X1 [K10352]
  MYH9 (131201796): myosin-9 [K10352]
  ACTA1 (131189968): actin, alpha skeletal muscle [K10354]
  MYO1E (131184510): unconventional myosin-Ie isoform X1 [K10356]
  MYO1H (131185570): unconventional myosin-Ih isoform X1 [K10356]
  131186420: unconventional myosin-Ie-like isoform X1 [K10356]
  MYO1F (131188269): unconventional myosin-If [K10356]
  MYO1C (131188550): unconventional myosin-Ic isoform X1 [K10356]
  131190601: LOW QUALITY PROTEIN: unconventional myosin-Ia-like [K10356]
  MYO1D (131196834): unconventional myosin-Id [K10356]
  131197578: unconventional myosin-Ig-like [K10356]
  MYO1B (131200963): unconventional myosin-Ib isoform X1 [K10356]
  MYO5C (131184612): myosin V [K10357]
  MYO5A (131184765): myosin V [K10357]
  MYO5B (131192117): myosin V [K10357]
  MYO6 (131194743): myosin VI [K10358]
  MYO7A (131199384): myosin VIIa [K10359]
  MYO9A (131184697): myosin IX [K10360]
  MYO9B (131188187): myosin IX [K10360]
  MYO15A (131185337): myosin XV [K10361]
  MYO18B (131185702): myosin XVIII [K10362]
  MYO18A (131188526): myosin XVIII [K10362]
  131184756: F-actin-capping protein subunit alpha [K10364]
  CAPZA2 (131202214): F-actin-capping protein subunit alpha [K10364]
  CAPZB (131187031): F-actin-capping protein subunit beta [K10365]
  TNNI1 (131195672): troponin I, slow skeletal muscle [K10371]
  TNNT1 (131197314): troponin T, slow skeletal muscle [K10372]
  TPM1 (131184572): tropomyosin alpha-1 chain isoform X1 [K10373]
  TPM2 (131192928): tropomyosin beta chain isoform X1 [K10374]
  TPM4 (131188145): tropomyosin alpha-4 chain isoform X1 [K10375]
  TUBG1 (131196599): tubulin gamma-1 chain [K10389]
  TUBD1 (131188685): tubulin delta chain isoform X1 [K10390]
  TUBE1 (131193486): tubulin epsilon chain isoform X1 [K10391]
  KIF1B (131187108): kinesin family member 1 [K10392]
  KIF1C (131197360): kinesin family member 1 [K10392]
  KIF1A (131200576): kinesin family member 1 [K10392]
  KIF2B (131190583): kinesin-like protein KIF2B [K10393]
  KIF2A (131191489): kinesin-like protein KIF2A isoform X1 [K10393]
  KIF24 (131192632): kinesin-like protein KIF24 isoform X1 [K10393]
  KIF2C (131195545): kinesin-like protein KIF2C isoform X1 [K10393]
  KIF3A (131192250): kinesin family member 3A [K10394]
  KIF4A (131198779): kinesin family member 4 [K10395]
  KIF5A (131191176): kinesin family member 5 (plus-end-directed kinesin ATPase) [K10396; EC 5.6.1.3]
  131198271: kinesin family member 5 (plus-end-directed kinesin ATPase) [K10396; EC 5.6.1.3]
  KIF5C (131203175): kinesin family member 5 (plus-end-directed kinesin ATPase) [K10396; EC 5.6.1.3]
  KIF6 (131190051): kinesin family member 6/9 [K10397]
  KIF9 (131196728): kinesin family member 6/9 [K10397]
  KIF11 (131201184): kinesin-like protein KIF11 [K10398]
  KIF18A (131186939): kinesin family member 18A [K10401]
  KIF20A (131193308): kinesin-like protein KIF20A isoform X1 [K10402]
  KIF20B (131201182): kinesin-like protein KIF20B isoform X1 [K10402]
  KIF22 (131198701): kinesin family member 22 [K10403]
  KIF26A (131187963): kinesin family member 26 [K10404]
  KIF26B (131189226): kinesin family member 26 [K10404]
  KIFC1 (131192728): kinesin-like protein KIFC1 isoform X1 [K10405; EC 5.6.1.4]
  KIFC3 (131183996): kinesin family member C2/C3 [K10406]
  KIFC2 (131194152): kinesin family member C2/C3 [K10406]
  KLC2 (131186401): kinesin light chain [K10407]
  KLC1 (131187950): kinesin light chain [K10407]
  KLC4 (131189189): kinesin light chain [K10407]
  KLC3 (131204625): kinesin light chain [K10407]
  DNAH3 (131185067): dynein axonemal heavy chain [K10408]
  DNAH10 (131185772): dynein axonemal heavy chain [K10408]
  DNAH1 (131190141): dynein axonemal heavy chain [K10408]
  DNAH8 (131190462): dynein axonemal heavy chain [K10408]
  131190551: dynein axonemal heavy chain [K10408]
  DNAH6 (131190675): dynein axonemal heavy chain [K10408]
  DNAH14 (131191555): dynein axonemal heavy chain [K10408]
  DNAH12 (131192615): dynein axonemal heavy chain [K10408]
  DNAH17 (131193060): dynein axonemal heavy chain [K10408]
  DNAH5 (131195575): dynein axonemal heavy chain [K10408]
  DNAH2 (131198548): dynein axonemal heavy chain [K10408]
  DNAH7 (131200941): dynein axonemal heavy chain [K10408]
  DNAI1 (131192640): dynein axonemal intermediate chain 1 [K10409]
  131195764: dynein axonemal light intermediate chain 1 [K10410]
  DNALI1 (131204238): dynein axonemal light intermediate chain 1 [K10410]
  DNAL1 (131187571): dynein axonemal light chain 1 [K10411]
  DNAL4 (131188141): dynein axonemal light chain 4 [K10412]
  DYNC1H1 (131187924): cytoplasmic dynein 1 heavy chain 1 [K10413]
  DYNC2H1 (131199807): cytoplasmic dynein 2 heavy chain 1 [K10414]
  DYNC1I1 (131198524): cytoplasmic dynein 1 intermediate chain 1 isoform X1 [K10415]
  DYNC1I2 (131202087): cytoplasmic dynein 1 intermediate chain 2 isoform X1 [K10415]
  DYNC1LI2 (131184408): cytoplasmic dynein 1 light intermediate chain 2 [K10416]
  DYNC1LI1 (131198359): cytoplasmic dynein 1 light intermediate chain 1 isoform X1 [K10416]
  DYNC2LI1 (131189229): cytoplasmic dynein 2 light intermediate chain 1 [K10417]
  DYNLL1 (131185661): dynein light chain LC8-type [K10418]
  DYNLL2 (131188720): dynein light chain LC8-type [K10418]
  DYNLRB2 (131184387): dynein light chain roadblock-type [K10419]
  DYNLRB1 (131195928): dynein light chain roadblock-type [K10419]
  DYNLT1 (131190985): dynein light chain Tctex-type 1/3 [K10420]
  DYNLT3 (131199103): dynein light chain Tctex-type 1/3 [K10420]
  DCTN2 (131190951): dynactin subunit 2 [K10424]
  DCTN3 (131192868): dynactin subunit 3 [K10425]
  DCTN4 (131191500): dynactin subunit 4 isoform X1 [K10426]
  DCTN5 (131184963): dynactin subunit 5 [K10427]
  DCTN6 (131193025): dynactin subunit 6 [K10428]
  CENPE (131203170): centromere-associated protein E [K11498]
  TNNC2 (131195766): troponin C, skeletal muscle [K12042]
  TNNI2 (131186832): troponin I, fast skeletal muscle [K12043]
  TNNI3 (131198085): troponin I, cardiac muscle [K12044]
  TNNT2 (131195430): troponin T, cardiac muscle isoform X1 [K12045]
  TNNT3 (131185388): troponin T, fast skeletal muscle [K12046]
  ACTA2 (131200639): actin, aortic smooth muscle [K12313]
  131187318: actin, alpha skeletal muscle B [K12314]
  ACTC1 (131187687): actin, alpha cardiac muscle 1 [K12314]
  131203628: actin, gamma-enteric smooth muscle [K12315]
  MYO10 (131194123): myosin X [K12559]
  MYL3 (131196751): myosin light chain 3 [K12749]
  131196634: myosin light chain 4 isoform X1 [K12750]
  MYL6 (131191981): myosin light polypeptide 6 isoform X1 [K12751]
  MYL5 (131191559): myosin regulatory light chain 5 [K12753]
  MYL7 (131203814): myosin regulatory light chain 7 [K12754]
  MYL9 (131194505): myosin regulatory light polypeptide 9 [K12755]
  MYL10 (131187965): myosin regulatory light chain 10 [K12756]
  MYL12B (131194528): myosin regulatory light chain 12B isoform X1 [K12757]
  MYL11 (131196566): fast skeletal myosin light chain 2 [K12758]
  HOOK3 (131189817): protein Hook homolog 3 [K16536]
  ACTR1A (131200513): alpha-centractin [K16575]
  ACTR1B (131203935): beta-centractin [K16575]
  ACTR10 (131187933): actin-related protein 10 [K16576]
  BICDL1 (131185626): BICD family-like cargo adapter 1 [K16756]
  BICDL2 (131198361): BICD family-like cargo adapter 2 isoform X1 [K16756]
  KIF23 (131184900): kinesin-like protein KIF23 isoform X1 [K17387]
  131198695: myosin-6-like [K17751]
  131198696: myosin-7 [K17751]
  KIF13B (131188856): kinesin family member 13 [K17914]
  KIF13A (131194155): kinesin family member 13 [K17914]
  KIF14 (131196109): kinesin family member 14 [K17915]
  KIF16B (131197614): kinesin family member 16B [K17916]
  KIF25 (131190383): kinesin family member 25 [K18627]
  KIF7 (131184593): kinesin family member 7 [K18806]
  KIF3B (131196287): kinesin family member 3B [K20196]
  KIF3C (131188976): kinesin family member 3C [K20197]
  KIF17 (131192884): kinesin family member 17 [K20198]
  MYO7B (131200757): myosin VIIb [K21868]
  KIF21B (131196420): kinesin family member 21 [K24185]
  KIF21A (131202720): kinesin family member 21 [K24185]
  KIF27 (131189554): kinesin family member 27 [K24186]
  DNAI3 (131196149): dynein axonemal intermediate chain 3 [K24722]
  DNAI4 (131196315): dynein axonemal intermediate chain 4 [K24723]
  KIFAP3 (131195438): kinesin-associated protein 3 [K25388]
  DYNLT2 (131190220): dynein light chain Tctex-type 2 [K25419]
  DYNLT4 (131196307): dynein light chain Tctex-type 4 [K25420]
  DYNLT5 (131196321): dynein light chain Tctex-type 5 [K25421]
  MYO19 (131188705): myosin XIX [K25838]
  KIF18B (131198194): LOW QUALITY PROTEIN: kinesin-like protein KIF18B [K26156]
  131191985: kinesin family member 19 [K26157]
